Glycolate biosynthesis in Paraburkholderia acidisoli

Class: Organic acid metabolism. Proteins placed by automatic annotation (unreviewed entries).

Sub-pathway: glycolate from 2-phosphoglycolate
Step 1 of 1: phosphoglycolate phosphatase (EC 3.1.3.18). Genes: FAZ98_12265 (A0A7Z2JFZ9)
  2-phosphoglycolate + H2O = glycolate + phosphate [RHEA:14369]
